Pentose phosphate pathway in Vibrio parahaemolyticus RIMD 2210633 RIMD 2210633 sub RIMD 2210633

Genome GCF_000196095.1 (Gammaproteobacteria); 8 of 8 orthologous groups present.

- Zwf, Glucose-6-phosphate dehydrogenase (COG0364; EC 1.1.1.49): VP_RS08235 (WP_005477796.1, 500 aa)
- Pgl, 6-phosphogluconolactonase (COG0363; EC 3.1.1.31): VP_RS08230 (WP_005464630.1, 238 aa), VP_RS15430 (WP_005464933.1, 266 aa)
- Gnd, 6-phosphogluconate dehydrogenase (COG0362; EC 1.1.1.44): VP_RS08225 (WP_005477829.1, 482 aa)
- Rpe, Ribulose-5-phosphate 3-epimerase (COG0036; EC 5.1.3.1): VP_RS13460 (WP_005480446.1, 223 aa)
- RpiA, Ribose 5-phosphate isomerase A (COG0120; EC 5.3.1.6): VP_RS12610 (WP_005482455.1, 218 aa)
- RpiB, Ribose 5-phosphate isomerase B (COG0698; EC 5.3.1.6): VP_RS15630 (WP_005482830.1, 211 aa)
- TktA, Transketolase (COG0021; EC 2.2.1.1): VP_RS12670 (WP_005482487.1, 664 aa), VP_RS20820 (WP_005477253.1, 663 aa)
- TalB, Transaldolase (COG0176; EC 2.2.1.2): VP_RS20815 (WP_005463537.1, 316 aa), VP_RS22665 (WP_005462744.1, 224 aa)
